L-histidine degradation into L-glutamate in Pandoraea anapnoica

Class: Amino-acid degradation. Proteins placed by automatic annotation (unreviewed entries).

Sub-pathway: N-formimidoyl-L-glutamate from L-histidine
Step 1 of 3: histidine ammonia-lyase (EC 4.3.1.3). Genes: hutH (PAN31117_00645, A0A5E4ZKZ0)
  L-histidine = trans-urocanate + NH4(+) [RHEA:21232]
Step 2 of 3: urocanate hydratase (EC 4.2.1.49). Genes: hutU (PAN31117_00644, A0A5E4ZN15)
  4-imidazolone-5-propanoate = trans-urocanate + H2O [RHEA:13101]
Step 3 of 3: imidazolonepropionase (EC 3.5.2.7). Genes: hutI (PAN31117_00647, A0A5E4ZLS3)
  4-imidazolone-5-propanoate + H2O = N-formimidoyl-L-glutamate [RHEA:23660]

Sub-pathway: L-glutamate from N-formimidoyl-L-glutamate (hydrolase route)
Step 1 of 1: formimidoylglutamase (EC 3.5.3.8). Genes: hutG (PAN31117_00648, A0A5E4ZNH3), hutG (PAN31117_03638, A0A5E5A9Q2)
  N-formimidoyl-L-glutamate + H2O = formamide + L-glutamate [RHEA:22492]
